Gluconeogenesis in Candidatus Endolissoclinum faulkneri L5

Class: Carbohydrate biosynthesis. Proteins placed by automatic annotation (unreviewed entries).

Member: triose-phosphate isomerase (EC 5.3.1.1). Genes: tpiA (P856_358, V9TRP3)
  D-glyceraldehyde 3-phosphate = dihydroxyacetone phosphate [RHEA:18585]
